Glycine, serine, alanine, and threonine metabolism in Chryseobacterium soldanellicola DSM 17072
Subsystem of EMBL GEMs Chryseobacterium soldanellicola DSM 17072, a genome-scale metabolic model of Chryseobacterium soldanellicola DSM 17072. It holds 3 reactions and 3 genes.
The model file names no subsystems; reactions are grouped by the subsystem or pathway that their identifiers have in BiGG, VMH, KEGG or MetaCyc, so a group may be only a fragment of its pathway.

reaction | equation | compartment | EC | gene rule | PMID
Glycine C acetyltransferase  irreversible | L-2-Amino-3-oxobutanoate + CoA => Acetyl-CoA + Glycine | cytosol | 2.3.1.37 | WP_089752918.1 | -
L-allo-Threonine Aldolase | L-Allo-threonine => Acetaldehyde + Glycine | cytosol | 4.1.2.5 | WP_089755972.1 | -
Threonine aldolase | L-Threonine => Acetaldehyde + Glycine | cytosol | 4.1.2.5 | WP_089755972.1 or WP_089757038.1 | -